MapMan bin: Protein homeostasis > ubiquitin-proteasome system > ubiquitin-fold protein conjugation > ubiquitin conjugation (ubiquitylation) > ubiquitin receptor regulatory protein (DA1)
Species: Glycine max
Database: MapMan bin assignment (PLAZA 5.0)
Identifier: 19.2.2.1.6
Parent bin: Protein homeostasis > ubiquitin-proteasome system > ubiquitin-fold protein conjugation > ubiquitin conjugation (ubiquitylation)

Genes assigned to this bin (10):
- LOC100784976 (protein DA1-related 2)
- LOC100809736 (protein DA1)
- LOC100798829 (protein DA1-related 2)
- LOC100793901 (protein DA1-related 2)
- LOC100814983 (protein DA1-related 2)
- LOC100817969 (protein DA1-related 1)
- LOC100813890 (protein DA1-related 1)
- LOC100778105 (protein DA1-related 1)
- LOC100806605 (protein DA1-related 1)
- LOC100783253 (protein DA1)
